FMN biosynthesis in Woeseia oceani

Class: Cofactor biosynthesis. Proteins placed by automatic annotation (unreviewed entries).

Sub-pathway: FMN from riboflavin (ATP route)
Step 1 of 1: riboflavin kinase (EC 2.7.1.26); FAD synthase (EC 2.7.7.2). Genes: BA177_11335 (A0A193LKT4)
  riboflavin + ATP = FMN + ADP + H(+) [RHEA:14357]
  FMN + ATP + H(+) = FAD + diphosphate [RHEA:17237]
